Pathway: Nitrogen metabolism - Corynebacterium sanguinis
KEGG pathway csan00910
Organism: Corynebacterium sanguinis (Prokaryotes > Bacteria > Actinomycetota > Corynebacterium)
Genes are placed on KEGG's reference pathway by orthology. The organism may not use every step.
Class: Metabolism > Energy metabolism

The biological process of the nitrogen cycle is a complex interplay among different microorganisms catalyzing different reactions, where nitrogen is found in various oxidation states ranging from +5 in nitrate to -3 in ammonia. The core nitrogen cycle involves four reduction pathways and two oxidation pathways. Nitrogen fixation is the process of reducing atmospheric molecular nitrogen to ammonia, a biologically useful reduced form incorporated into amino acids and other vital compounds. The ability of fixing atmospheric nitrogen by the nitrogenase enzyme complex is present in restricted prokaryotes (diazotrophs). The other reduction pathways are assimilatory nitrate reduction and dissimilatory nitrate reduction both for conversion to ammonia, and denitrification. Denitrification is a respiration in which nitrate or nitrite is reduced as a terminal electron acceptor under low oxygen or anoxic conditions, producing gaseous nitrogen compounds (N2, NO and N2O) to the atmosphere. The two oxidation pathways are nitrification and anaerobic ammonium oxidation (anammox). Nitrification is the oxidation of ammonia (NH3) with oxygen into nitrite followed by the oxidation of nitrite into nitrate. The first step is performed by ammonia-oxidizing microorganisms (e.g., Nitrosomonas and Nitrosococcus) and the second step by nitrite-oxidizing microorganisms (e.g., Nitrobacter). Anammox is a biochemical process of oxidizing ammonium (NH4+) into dinitrogen gas (N2) using nitrite as an electron acceptor. It occurs in the anammoxosome, a membrane bound compartment inside the cytoplasm, of anammox bacteria (e.g., Planctomycetes).

## Reactions
  Ammonia => L-Glutamine. ATP + L-Glutamate + Ammonia <=> ADP + Orthophosphate + L-Glutamine (R00253, EC 6.3.1.2). Catalysed by glutamine synthetase: glnA (E3227_01725), glnA (E3227_07270), glnA (E3227_07325).
  L-Glutamate <=> Ammonia. L-Glutamate + NADP+ + H2O <=> 2-Oxoglutarate + Ammonia + NADPH + H+ (R00248, EC 1.4.1.13, 1.4.1.4). Catalysed by glutamate dehydrogenase (NADP+): E3227_07950; glutamate synthase (NADPH) large chain: gltB (E3227_01715); glutamate synthase (NADPH) small chain: E3227_01720.
  L-Glutamine => L-Glutamate. 2 L-Glutamate + NADP+ <=> L-Glutamine + 2-Oxoglutarate + NADPH + H+ (R00114, EC 1.4.1.13). Catalysed by glutamate synthase (NADPH) large chain: gltB; glutamate synthase (NADPH) small chain: E3227_01720.
  CO2 => HCO3-. HCO3- + H+ <=> CO2 + H2O (R10092, EC 4.2.1.1). Catalysed by carbonic anhydrase: E3227_05590; carbonic anhydrase: E3227_03730.
  2-Nitropropane => Nitrite. Ethylnitronate + Oxygen + Reduced FMN <=> Acetaldehyde + Nitrite + FMN + H2O (R00025, EC 1.13.12.16). Catalysed by nitronate monooxygenase: E3227_06160.
